# Phosphotransferase system (PTS) - Corynebacterium yudongzhengii
KEGG pathway cyz02060
Organism: Corynebacterium yudongzhengii (Prokaryotes > Bacteria > Actinomycetota > Corynebacterium)
Projected from a reference pathway through KEGG orthologs, so not all of it need apply to this organism.
Only part of this genome's gene assignments is listed here.
Class: Environmental Information Processing > Membrane transport

[Interactions and regulation (reference wiring, genes placed by orthology)]
  ptsP activates C3B44_04720 [ptsH] by phosphorylation.
  C3B44_04720 [ptsH] activates C3B44_01635 [bglF]/C3B44_08155 [bglF], the complex of C3B44_02145 [celA] + C3B44_02140 [celC] and the complex of C3B44_09105 [agaE] + C3B44_09100 [agaW] by phosphorylation.
  C3B44_01635 [bglF]/C3B44_08155 [bglF] is linked to Arbutin 6-phosphate/Salicin 6-phosphate (relation type not given).
  The complex of C3B44_09105 [agaE] + C3B44_09100 [agaW] is linked to N-Acetyl-D-galactosamine 6-phosphate (relation type not given).
  The complex of C3B44_02145 [celA] + C3B44_02140 [celC] is linked to N,N'-Diacetylchitobiose 6'-phosphate/6-Phospho-beta-D-glucosyl-(1,4)-D-glucose (relation type not given).
  C3B44_04720 [ptsH] activates C3B44_04725 [fruA] by phosphorylation.
  C3B44_04730 [fruK] is linked to beta-D-Fructose 1,6-bisphosphate (relation type not given).
  Arbutin/Salicin is linked to C3B44_01635 [bglF]/C3B44_08155 [bglF] (relation type not given).
  N-Acetyl-D-galactosamine is linked to the complex of C3B44_09105 [agaE] + C3B44_09100 [agaW] (relation type not given).
  Cellobiose/Chitobiose is linked to the complex of C3B44_02145 [celA] + C3B44_02140 [celC] (relation type not given).

[Genes]
  C3B44_04730: 1-phosphofructokinase [K00882; EC 2.7.1.56]
  C3B44_09100: PTS sugar transporter subunit IIC [K02746]
  C3B44_09105: PTS mannose transporter subunit IID [K02747]
  C3B44_01635: PTS beta-glucoside transporter subunit IIABC [K02757; EC 2.7.1.-]
  C3B44_08155: PTS beta-glucoside transporter subunit EIIBCA [K02757; EC 2.7.1.-]
  C3B44_02140: PTS lactose/cellobiose transporter subunit IIA [K02759; EC 2.7.1.196, 2.7.1.205]
  C3B44_02145: PTS sugar transporter subunit IIB [K02760; EC 2.7.1.196, 2.7.1.205]
  C3B44_04725: PTS lactose transporter subunit IIC [K02770; EC 2.7.1.202]
  C3B44_04720: HPr family phosphocarrier protein [K02784]
  ptsP (C3B44_04735): phosphoenolpyruvate--protein phosphotransferase [K08483; EC 2.7.3.9]
